Terpenoid backbone biosynthesis - Azospirillum thermophilum
KEGG pathway azz00900
Organism: Azospirillum thermophilum (Prokaryotes > Bacteria > Alphaproteobacteria > Azospirillum)
Derived from the reference map by orthology, which does not show that the pathway is active here.
Class: Metabolism > Metabolism of terpenoids and polyketides

[C5 isoprenoid biosynthesis, non-mevalonate pathway (module M00096, partly present)]
(1) D-Glyceraldehyde 3-phosphate + Pyruvate <=> 1-Deoxy-D-xylulose 5-phosphate. Pyruvate + D-Glyceraldehyde 3-phosphate <=> 1-Deoxy-D-xylulose 5-phosphate + CO2 (R05636, EC 2.2.1.7). Catalysed by 1-deoxy-D-xylulose-5-phosphate synthase: DEW08_03960.
(2) 1-Deoxy-D-xylulose 5-phosphate => 2-C-Methyl-D-erythritol 4-phosphate. 2-C-Methyl-D-erythritol 4-phosphate + NADP+ <=> 1-Deoxy-D-xylulose 5-phosphate + NADPH + H+ (R05688, EC 1.1.1.267). Catalysed by 1-deoxy-D-xylulose-5-phosphate reductoisomerase: DEW08_05930.
(3) 2-C-Methyl-D-erythritol 4-phosphate => 4-(Cytidine 5'-diphospho)-2-C-methyl-D-erythritol. 2-C-Methyl-D-erythritol 4-phosphate + CTP <=> 4-(Cytidine 5'-diphospho)-2-C-methyl-D-erythritol + Diphosphate (R05633, EC 2.7.7.60). Catalysed by 2-C-methyl-D-erythritol 4-phosphate cytidylyltransferase / 2-C-methyl-D-erythritol 2,4-cyclodiphosphate synthase: ispDF (DEW08_13155).
(4) 4-(Cytidine 5'-diphospho)-2-C-methyl-D-erythritol => 2-Phospho-4-(cytidine 5'-diphospho)-2-C-methyl-D-erythritol. Reaction R05634. No gene is listed for this step.
(5) 2-Phospho-4-(cytidine 5'-diphospho)-2-C-methyl-D-erythritol => 2-C-Methyl-D-erythritol 2,4-cyclodiphosphate. 2-Phospho-4-(cytidine 5'-diphospho)-2-C-methyl-D-erythritol <=> 2-C-Methyl-D-erythritol 2,4-cyclodiphosphate + CMP (R05637, EC 4.6.1.12). Catalysed by 2-C-methyl-D-erythritol 4-phosphate cytidylyltransferase / 2-C-methyl-D-erythritol 2,4-cyclodiphosphate synthase: ispDF.
(6) 2-C-Methyl-D-erythritol 2,4-cyclodiphosphate => 1-Hydroxy-2-methyl-2-butenyl 4-diphosphate. 2-C-Methyl-D-erythritol 2,4-cyclodiphosphate + 2 Reduced ferredoxin <=> 1-Hydroxy-2-methyl-2-butenyl 4-diphosphate + H2O + 2 Oxidized ferredoxin (R08689, EC 1.17.7.1). Catalysed by (E)-4-hydroxy-3-methylbut-2-enyl-diphosphate synthase: DEW08_08080. Alternatively: 1-Hydroxy-2-methyl-2-butenyl 4-diphosphate + H2O + Oxidized flavodoxin <=> 2-C-Methyl-D-erythritol 2,4-cyclodiphosphate + Reduced flavodoxin (R10859, EC 1.17.7.3). Catalysed by (E)-4-hydroxy-3-methylbut-2-enyl-diphosphate synthase: DEW08_08080.
(7) 1-Hydroxy-2-methyl-2-butenyl 4-diphosphate => Isopentenyl diphosphate. 1-Hydroxy-2-methyl-2-butenyl 4-diphosphate + 2 Reduced ferredoxin + 2 H+ <=> Isopentenyl diphosphate + 2 Oxidized ferredoxin + H2O (R05884, EC 1.17.7.4). Catalysed by 4-hydroxy-3-methylbut-2-en-1-yl diphosphate reductase: DEW08_04065.
(8) Isopentenyl diphosphate <=> Dimethylallyl diphosphate. Reaction R01123. No gene is listed for this step.

[C10-C20 isoprenoid biosynthesis, bacteria (module M00364, partly present)]
(1) Dimethylallyl diphosphate + Isopentenyl diphosphate => Geranyl diphosphate. Dimethylallyl diphosphate + Isopentenyl diphosphate <=> Diphosphate + Geranyl diphosphate (R01658, EC 2.5.1.1). Catalysed by farnesyl diphosphate synthase: DEW08_03955.
(2) Geranyl diphosphate + Isopentenyl diphosphate => trans,trans-Farnesyl diphosphate. Geranyl diphosphate + Isopentenyl diphosphate <=> Diphosphate + trans,trans-Farnesyl diphosphate (R02003, EC 2.5.1.10). Catalysed by farnesyl diphosphate synthase: DEW08_03955.
(3) trans,trans-Farnesyl diphosphate + Isopentenyl diphosphate => Geranylgeranyl diphosphate. Reaction R02061. No gene is listed for this step.

[Further reactions]
* Acetyl-CoA <=> Acetoacetyl-CoA. 2 Acetyl-CoA <=> CoA + Acetoacetyl-CoA (R00238, EC 2.3.1.16, 2.3.1.9). Catalysed by acetyl-CoA C-acetyltransferase: DEW08_02735, DEW08_03580, DEW08_10930, DEW08_19675, DEW08_28615, DEW08_05620.
* (S)-3-Hydroxy-3-methylglutaryl-CoA <=> (R)-Mevalonate. (R)-Mevalonate + CoA + 2 NAD+ <=> (S)-3-Hydroxy-3-methylglutaryl-CoA + 2 NADH + 2 H+ (R02081, EC 1.1.1.88). Catalysed by hydroxymethylglutaryl-CoA reductase: DEW08_01045.
* trans-Anhydromevalonate 5-phosphate => Isopentenyl phosphate. trans-Anhydromevalonate 5-phosphate <=> Isopentenyl phosphate + CO2 (R12895, EC 4.1.1.126). Catalysed by flavin prenyltransferase: DEW08_13485.
* 1-Hydroxy-2-methyl-2-butenyl 4-diphosphate => Dimethylallyl diphosphate. Dimethylallyl diphosphate + 2 Oxidized ferredoxin + H2O <=> 1-Hydroxy-2-methyl-2-butenyl 4-diphosphate + 2 Reduced ferredoxin + 2 H+ (R08210, EC 1.17.7.4). Catalysed by 4-hydroxy-3-methylbut-2-en-1-yl diphosphate reductase: DEW08_04065.
* trans,trans-Farnesyl diphosphate => di-trans,poly-cis-Undecaprenyl diphosphate. trans,trans-Farnesyl diphosphate + 8 Isopentenyl diphosphate <=> di-trans,poly-cis-Undecaprenyl diphosphate + 8 Diphosphate (R06447, EC 2.5.1.31). Catalysed by undecaprenyl diphosphate synthase: DEW08_05940.
* trans,trans-Farnesyl diphosphate => all-trans-Octaprenyl diphosphate. trans,trans-Farnesyl diphosphate + 5 Isopentenyl diphosphate <=> all-trans-Octaprenyl diphosphate + 5 Diphosphate (R09248, EC 2.5.1.90). Catalysed by octaprenyl-diphosphate synthase: DEW08_15660.
